# Starch and sucrose metabolism - Kaistia sp. 32K
KEGG pathway kai00500
Organism: Kaistia sp. 32K (Prokaryotes > Bacteria > Alphaproteobacteria > Kaistia)
The steps and any description are KEGG's general ones. This genome's genes are matched to them by orthology.
Class: Metabolism > Carbohydrate metabolism

Glycogen biosynthesis, glucose-1P => glycogen/starch (module M00854, complete in this genome):
Step 1: D-Glucose 1-phosphate => UDP-glucose. UTP + D-Glucose 1-phosphate <=> Diphosphate + UDP-glucose (R00289, EC 2.7.7.9). Catalysed by UTP--glucose-1-phosphate uridylyltransferase: K32_36400.
Step 2: UDP-glucose => Amylose. UDP-glucose + Amylose <=> UDP + Amylose (R00292, EC 2.4.1.11, 2.4.1.242). Catalysed by glycogenin: K32_45470.
Step 3: From the substrate of step 1: D-Glucose 1-phosphate => ADP-glucose. ATP + D-Glucose 1-phosphate <=> Diphosphate + ADP-glucose (R00948, EC 2.7.7.27). Catalysed by glucose-1-phosphate adenylyltransferase: glgC (K32_04890).
Step 4: ADP-glucose => Amylose. ADP-glucose + Amylose <=> ADP + Amylose (R02421, EC 2.4.1.21). Catalysed by starch synthase: glgA2 (K32_04900).
Step 5: Amylose <=> Starch (R02110, EC 2.4.1.18). Catalysed by 1,4-alpha-glucan branching enzyme: glgB (K32_04880).

Glycogen degradation, glycogen => glucose-6P (module M00855, partly present):
Step 1: Starch => D-Glucose 1-phosphate. Starch + Orthophosphate <=> Amylose + D-Glucose 1-phosphate (R02111, EC 2.4.1.1). Catalysed by glycogen phosphorylase: glgP (K32_04870).
Step 2: D-Glucose 1-phosphate <=> D-Glucose 6-phosphate (R08639, EC 5.4.2.2). Catalysed by phosphoglucomutase: celB_1 (K32_25080); phosphomannomutase / phosphoglucomutase: K32_47810.

Further reactions:
  D-Glucose 1-phosphate => CDP-glucose. CTP + D-Glucose 1-phosphate <=> Diphosphate + CDP-glucose (R00956, EC 2.7.7.33). Catalysed by glucose-1-phosphate cytidylyltransferase: rfbF (K32_21020), gcd1 (K32_25450).
  D-Glucose => D-Glucose 6-phosphate. ATP + D-Glucose <=> ADP + D-Glucose 6-phosphate (R00299, EC 2.7.1.2). Catalysed by glucokinase: glk (K32_46280); glucokinase: K32_09560, K32_20340.
  D-Glucose 6-phosphate <=> D-Fructose 6-phosphate (R00771, EC 5.3.1.9). Catalysed by glucose-6-phosphate isomerase: pgi (K32_17200); glucose-6-phosphate isomerase, archaeal: pgiA (K32_41400).
  Cellobiose => D-Glucose. Cellobiose + H2O <=> 2 D-Glucose (R00306, EC 3.2.1.21). Catalysed by beta-glucosidase: K32_40200.
  Cellodextrin => Cellobiose + D-Glucose. Cellodextrin + (n-2) H2O <=> (n-2) D-Glucose + Cellobiose (R02887, EC 3.2.1.21). Catalysed by beta-glucosidase: K32_40200.
  Maltose => D-Glucose. Maltose + H2O <=> 2 D-Glucose (R00028, EC 3.2.1.20). Catalysed by alpha-glucosidase: K32_04240.
  Sucrose => D-Glucose + D-Fructose. Sucrose + H2O <=> D-Fructose + D-Glucose (R00801, EC 3.2.1.20). Catalysed by alpha-glucosidase: K32_04240.
  D-Fructose => D-Fructose 6-phosphate. ATP + D-Fructose <=> ADP + D-Fructose 6-phosphate (R00760, EC 2.7.1.4). Catalysed by fructokinase: K32_22290.
  UDP-glucose => Cellulose. UDP-glucose + Cellulose <=> UDP + Cellulose (R02889, EC 2.4.1.12). Catalysed by cellulose synthase (UDP-forming): K32_27860.
  beta-D-Glucoside => D-Glucose. beta-D-Glucoside + H2O <=> D-Glucose + ROH (R03527, EC 3.2.1.21). Catalysed by beta-glucosidase: K32_40200.

Modules complete in this genome:
  Glycogen biosynthesis, glucose-1P => glycogen/starch (M00854)
